MapMan bin: Phytohormone action > signalling peptides > CRP (cysteine-rich-peptide) category > RALF/RALFL-peptide activity
Species: Triticum dicoccoides
Database: MapMan bin assignment (PLAZA 5.0)
Identifier: 11.10.2.4
Parent bin: Phytohormone action > signalling peptides > CRP (cysteine-rich-peptide) category
Child terms with annotated genes: Phytohormone action > signalling peptides > CRP (cysteine-rich-peptide) category > RALF/RALFL-peptide activity > RALF/RALFL-precursor polypeptide (25); Phytohormone action > signalling peptides > CRP (cysteine-rich-peptide) category > RALF/RALFL-peptide activity > RALF-peptide receptor (CrRLK1L) (34); Phytohormone action > signalling peptides > CRP (cysteine-rich-peptide) category > RALF/RALFL-peptide activity > receptor CrRLK1L chaperone (LLG) (13)

Phytohormone action > signalling peptides > CRP (cysteine-rich-peptide) category > RALF/RALFL-peptide activity > RALF/RALFL-precursor polypeptide (25):
LOC119271353, LOC119275735, LOC119281075, LOC119307863, LOC119317933, TRIDC1AG000890, TRIDC1AG051860, TRIDC1AG052020, TRIDC1BG059530, TRIDC1BG059910, TRIDC2AG019650, TRIDC2AG078240, TRIDC2BG023650, TRIDC2BG086210, TRIDC3AG012550, TRIDC3AG024460, TRIDC3AG063960, TRIDC3AG068640, TRIDC3BG022410, TRIDC3BG071730, TRIDC5AG015350, TRIDC5BG019570, TRIDC6BG056720, TRIDC7BG044700, TRIDC7BG063490

Phytohormone action > signalling peptides > CRP (cysteine-rich-peptide) category > RALF/RALFL-peptide activity > RALF-peptide receptor (CrRLK1L) (34):
- LOC119266951 (receptor-like protein kinase FERONIA)
- LOC119274753 (receptor-like protein kinase FERONIA)
- LOC119284170 (probable receptor-like protein kinase At4g39110)
- LOC119292029 (probable receptor-like protein kinase At5g24010)
- LOC119298014 (probable receptor-like protein kinase At5g61350)
- LOC119302678 (receptor-like protein kinase FERONIA)
- LOC119304124 (probable receptor-like protein kinase At5g24010)
- LOC119306261 (probable receptor-like protein kinase At5g61350)
- LOC119307739 (receptor-like protein kinase FERONIA)
- LOC119311357 (receptor-like protein kinase FERONIA)
- LOC119327633 (receptor-like protein kinase HERK 1)
- LOC119328732 (receptor-like protein kinase HERK 1)
- LOC119340406 (receptor-like protein kinase FERONIA)
- LOC119341220 (receptor-like protein kinase HERK 1)
- LOC119354474 (probable receptor-like protein kinase At1g30570)
- LOC119356494 (probable receptor-like protein kinase At1g30570)
- LOC119363824 (probable receptor-like protein kinase At1g30570)
- LOC119365690 (probable receptor-like protein kinase At1g30570)
- LOC119366363 (receptor-like protein kinase HERK 1)
- TRIDC1AG034220
- TRIDC2BG077470
- TRIDC3AG008540
- TRIDC3AG016500
- TRIDC3AG023790
- TRIDC3BG021360
- TRIDC3BG081960
- TRIDC3BG082680
- TRIDC4AG000050
- TRIDC4AG014010
- TRIDC4AG018910
- TRIDC4BG001720
- TRIDC4BG031060
- TRIDC4BG036320
- TRIDC7AG005720

Phytohormone action > signalling peptides > CRP (cysteine-rich-peptide) category > RALF/RALFL-peptide activity > receptor CrRLK1L chaperone (LLG) (13):
LOC119270529, LOC119317691, LOC119322941, LOC119357785, LOC119359660, LOC119360826, TRIDC2BG054810, TRIDC3AG070260, TRIDC3BG079490, TRIDC3BG079670, TRIDC3BG079710, TRIDC3BG079760, TRIDC3BG079820
